Organism: Flavobacterium psychrolimnae. Proteins placed by automatic annotation (unreviewed entries).

Sub-pathway: L-serine from 3-phospho-D-glycerate
Step 2 of 3: phosphoserine transaminase (EC 2.6.1.52). Genes: serC (DR980_00710, A0A366B4D0)
  O-phospho-L-serine + 2-oxoglutarate = 3-phosphooxypyruvate + L-glutamate [RHEA:14329]
  4-(phosphooxy)-L-threonine + 2-oxoglutarate = (R)-3-hydroxy-2-oxo-4-phosphooxybutanoate + L-glutamate [RHEA:16573]
Step 3 of 3: phosphoserine phosphatase (EC 3.1.3.3). Genes: serB (DR980_03920, A0A366B1I9)
  O-phospho-D-serine + H2O = D-serine + phosphate [RHEA:24873]
  O-phospho-L-serine + H2O = L-serine + phosphate [RHEA:21208]

Pathway: L-serine biosynthesis (amino-acid biosynthesis) in Flavobacterium psychrolimnae.
